Organism: Zea mays B73
Source: MaizeGDB_E2P2_B73 E2P2 pathway table (computationally predicted pathway/genome database)

Reaction steps:
1. sucrose + UDP + H+ => UDP-α-D-glucose + β-D-fructofuranose (EC 2.4.1.13)
   enzyme: sucrose synthase, encoded by Zm00001eb011410, Zm00001eb016250, Zm00001eb016290, Zm00001eb073460, Zm00001eb073850, Zm00001eb073860, Zm00001eb075720, Zm00001eb177680, Zm00001eb190590, Zm00001eb206640, Zm00001eb222530, Zm00001eb228780, Zm00001eb262920, Zm00001eb273080, Zm00001eb313170, Zm00001eb341190, Zm00001eb353620, Zm00001eb371600, Zm00001eb374090, Zm00001eb392880, Zm00001eb411180
2. UDP-α-D-glucose + diphosphate <=> α-D-glucopyranose 1-phosphate + UTP + H+ (EC 2.7.7.64, 2.7.7.9)
   enzyme: UTP-monosaccharide-1-phosphate uridylyltransferase, encoded by Zm00001eb215830, Zm00001eb226930, Zm00001eb237030, Zm00001eb272890
3. α-D-glucopyranose 1-phosphate <=> D-glucopyranose 6-phosphate (EC 5.4.2.2)
   enzyme: phosphoglucomutase (alpha-D-glucose-1,6-bisphosphate-dependent), encoded by Zm00001eb054980, Zm00001eb159720, Zm00001eb216260, Zm00001eb274530, Zm00001eb274560, Zm00001eb306410, Zm00001eb308980, Zm00001eb328120, Zm00001eb442280
4. α-D-glucose 6-phosphate <=> β-D-fructofuranose 6-phosphate (EC 5.3.1.9)
   enzyme: glucose-6-phosphate isomerase, encoded by Zm00001eb059230, Zm00001eb101090, Zm00001eb315420
5. β-D-fructofuranose + ATP => H+ + β-D-fructofuranose 6-phosphate + ADP (EC 2.7.1.4)
   enzyme: fructokinase, encoded by Zm00001eb050040, Zm00001eb144910, Zm00001eb147840, Zm00001eb230560, Zm00001eb260710, Zm00001eb347940, Zm00001eb365810, Zm00001eb372200
   follows step 1

Genes (45): Zm00001eb011410, Zm00001eb016250, Zm00001eb016290, Zm00001eb073460, Zm00001eb073850, Zm00001eb073860, Zm00001eb075720, Zm00001eb177680, Zm00001eb190590, Zm00001eb206640, Zm00001eb222530, Zm00001eb228780, Zm00001eb262920, Zm00001eb273080, Zm00001eb313170, Zm00001eb341190, Zm00001eb353620, Zm00001eb371600, Zm00001eb374090, Zm00001eb392880, Zm00001eb411180, Zm00001eb215830, Zm00001eb226930, Zm00001eb237030, Zm00001eb272890, Zm00001eb054980, Zm00001eb159720, Zm00001eb216260, Zm00001eb274530, Zm00001eb274560, Zm00001eb306410, Zm00001eb308980, Zm00001eb328120, Zm00001eb442280, Zm00001eb059230, Zm00001eb101090, Zm00001eb315420, Zm00001eb050040, Zm00001eb144910, Zm00001eb147840, Zm00001eb230560, Zm00001eb260710, Zm00001eb347940, Zm00001eb365810, Zm00001eb372200

This is the pathway sucrose degradation II (sucrose synthase)

Identifier: PWY-3801
Pathway class: Sucrose Degradation
Linked pathways: β-D-fructofuranose 6-phosphate -> glycolysis II (from fructose 6-phosphate)
Expected taxonomic range: Cyanobacteriota; Viridiplantae
Evidence in the reference record: experimental

Summary (from the reference record of this pathway):
Oxygen deprivation is a primary stress in plants subjected to flooding. Under low oxygen tensions, plants modify several aspects of their metabolism, in particular by shifting from respiratory to fermentative energy production. Increased activity of the ethanol fermentation pathway from pyruvate allows reoxidation of NADH produced in glycolysis, thus enabling the plant to generate ATP independent of oxidative phosphorylation [PMID 11787018]. Anaerobic treatment of maize seedling was shown to drastically alter the profile of total protein synthesis. In an anaerobic environment 20 proteins, which account for more than 70% of the total translation, are selectively synthesized [PMID 7418006]. Most of the anaerobic proteins identified were found to be enzymes of glycolysis or sugar-phosphate metabolism: sucrose synthase, aldolase, pyruvate decarboxylase, enolase, glucose-6-phosphate isomerase, glyceraldehyde-3-phosphate dehydrogenase, alcohol dehydrogenase [PMID 12509333]. Under anaerobic conditions, sucrose is mobilized from several other pathways to enter glycolysis via its conversion to glucose and fructose. Whereas in an aerobic environment the end-product of glycolysis: pyruvate, is metabolized into acetyl-CoA and carbon dioxide, under anaerobic conditions, pyruvate is metabolized to form either lactate or ethanol. Evidence suggests that the reduction of pyruvate to lactate by lactate dehydrogenase is a minor pathway. Indeed, the lowering of pH concomitant to lactate accumulation is likely to switch off lactate production whilst activating pyruvate decarboxylase involved in the conversion of pyruvate to acetaldehyde, in turn metabolized to ethanol by alcohol dehydrogenase.
